Mannose type O-glycan biosynthesis - Ornithinimicrobium sp. INDO-MA30-4
KEGG pathway ord00515
Organism: Ornithinimicrobium sp. INDO-MA30-4 (Prokaryotes > Bacteria > Actinomycetota > Ornithinimicrobium)
Derived from the reference map by orthology, which does not show that the pathway is active here.
Only part of this genome's gene assignments is listed here.
Class: Metabolism > Glycan biosynthesis and metabolism

## Reactions
  Dolichyl phosphate D-mannose + [Protein]-L-serine => (Man)1 (Ser/Thr)1. Dolichyl phosphate D-mannose + [Protein]-L-serine <=> Dolichyl phosphate + G13027 (R07620, EC 2.4.1.109). Catalysed by dolichyl-phosphate-mannose-protein mannosyltransferase: L0A91_16325.
